# Glycine, serine and threonine metabolism - Oceanihabitans sp. IOP_32
KEGG pathway oci00260
Organism: Oceanihabitans sp. IOP_32 (Prokaryotes > Bacteria > Bacteroidota > Oceanihabitans)
The steps and any description are KEGG's general ones. This genome's genes are matched to them by orthology.
Class: Metabolism > Amino acid metabolism

Serine is derived from 3-phospho-D-glycerate, an intermediate of glycolysis, and glycine is derived from serine. Threonine is an essential amino acid, which animals cannot synthesize. In bacteria and plants, threonine is derived from aspartate.

## Threonine biosynthesis, aspartate => homoserine => threonine (module M00018, complete in this genome)
1) L-Aspartate => 4-Phospho-L-aspartate. ATP + L-Aspartate <=> ADP + 4-Phospho-L-aspartate (R00480, EC 2.7.2.4). Catalysed by aspartate kinase: FEZ18_07915, FEZ18_05565; bifunctional aspartokinase / homoserine dehydrogenase 1: thrA (FEZ18_01265), thrA (FEZ18_09980).
2) 4-Phospho-L-aspartate => L-Aspartate 4-semialdehyde. L-Aspartate 4-semialdehyde + Orthophosphate + NADP+ <=> 4-Phospho-L-aspartate + NADPH + H+ (R02291, EC 1.2.1.11). Catalysed by aspartate-semialdehyde dehydrogenase: FEZ18_07020.
3) L-Aspartate 4-semialdehyde <=> L-Homoserine. L-Homoserine + NAD+ <=> L-Aspartate 4-semialdehyde + NADH + H+ (R01773, EC 1.1.1.3). Catalysed by bifunctional aspartokinase / homoserine dehydrogenase 1: thrA. Alternatively: L-Homoserine + NADP+ <=> L-Aspartate 4-semialdehyde + NADPH + H+ (R01775, EC 1.1.1.3). Catalysed by bifunctional aspartokinase / homoserine dehydrogenase 1: thrA.
4) L-Homoserine => O-Phospho-L-homoserine. ATP + L-Homoserine <=> ADP + O-Phospho-L-homoserine (R01771, EC 2.7.1.39). Catalysed by homoserine kinase: FEZ18_01270.
5) O-Phospho-L-homoserine => L-Threonine. O-Phospho-L-homoserine + H2O <=> L-Threonine + Orthophosphate (R01466, EC 4.2.3.1). Catalysed by threonine synthase: thrC (FEZ18_01275).

## Serine biosynthesis, glycerate-3P => serine (module M00020, complete in this genome)
1) 3-Phospho-D-glycerate <=> 3-Phosphonooxypyruvate. 3-Phospho-D-glycerate + NAD+ <=> 3-Phosphonooxypyruvate + NADH + H+ (R01513, EC 1.1.1.95). Catalysed by D-3-phosphoglycerate dehydrogenase / 2-oxoglutarate reductase: FEZ18_05585, FEZ18_13185.
2) 3-Phosphonooxypyruvate <=> O-Phospho-L-serine. O-Phospho-L-serine + 2-Oxoglutarate <=> 3-Phosphonooxypyruvate + L-Glutamate (R04173, EC 2.6.1.52). Catalysed by phosphoserine aminotransferase: serC (FEZ18_13190).
3) O-Phospho-L-serine => L-Serine. O-Phospho-L-serine + H2O <=> L-Serine + Orthophosphate (R00582, EC 3.1.3.3). Catalysed by phosphoserine phosphatase: serB (FEZ18_01100).

## Glycine cleavage system (module M00621, complete in this genome)
1) Glycine + Lipoylprotein <=> [Protein]-S8-aminomethyldihydrolipoyllysine + CO2 (R03425, EC 1.4.4.2). Catalysed by glycine cleavage system P protein (glycine dehydrogenase): gcvP (FEZ18_02815).
2) [Protein]-S8-aminomethyldihydrolipoyllysine + Tetrahydrofolate <=> Dihydrolipoylprotein + 5,10-Methylenetetrahydrofolate + Ammonia (R04125, EC 2.1.2.10). Catalysed by glycine cleavage system T protein (aminomethyltransferase): gcvT (FEZ18_00525).
3) Dihydrolipoylprotein => Lipoylprotein. Dihydrolipoylprotein + NAD+ <=> Lipoylprotein + NADH + H+ (R03815, EC 1.8.1.4). Catalysed by dihydrolipoyl dehydrogenase: lpdA (FEZ18_11820), lpdA (FEZ18_12070).
4) From the substrate of step 2: Glycine + Tetrahydrofolate => Ammonia + 5,10-Methylenetetrahydrofolate. Glycine + Tetrahydrofolate + NAD+ <=> 5,10-Methylenetetrahydrofolate + Ammonia + CO2 + NADH + H+ (R01221, EC 1.4.1.27). Catalysed by glycine cleavage system P protein (glycine dehydrogenase): gcvP; dihydrolipoyl dehydrogenase: lpdA; glycine cleavage system T protein (aminomethyltransferase): gcvT; glycine cleavage system H protein: gcvH (FEZ18_04675).

## Cysteine biosynthesis, homocysteine + serine => cysteine (module M00338, complete in this genome)
1) L-Serine + L-Homocysteine => L-Cystathionine. L-Serine + L-Homocysteine <=> L-Cystathionine + H2O (R01290, EC 4.2.1.22). Catalysed by cystathionine beta-synthase: FEZ18_11555, FEZ18_14435.
2) L-Cystathionine <=> L-Cysteine. L-Cystathionine + H2O <=> L-Cysteine + Ammonia + 2-Oxobutanoate (R01001, EC 4.4.1.1). Catalysed by cystathionine gamma-lyase: FEZ18_05620.

## Further reactions
* Glycine <=> L-Serine. 5,10-Methylenetetrahydrofolate + Glycine + H2O <=> Tetrahydrofolate + L-Serine (R00945, EC 2.1.2.1). Catalysed by glycine hydroxymethyltransferase: FEZ18_11945.
* L-Serine => Pyruvate. L-Serine <=> Pyruvate + Ammonia (R00220, EC 4.3.1.17, 4.3.1.19). Catalysed by L-serine dehydratase: FEZ18_12750; threonine dehydratase: ilvA (FEZ18_09875).
* L-Threonine <=> Glycine. L-Threonine <=> Glycine + Acetaldehyde (R00751, EC 4.1.2.48). Catalysed by threonine aldolase: FEZ18_14450.
* Glycine <=> L-2-Amino-3-oxobutanoic acid. Acetyl-CoA + Glycine <=> CoA + L-2-Amino-3-oxobutanoic acid (R00371, EC 2.3.1.29). Catalysed by glycine C-acetyltransferase: kbl (FEZ18_07545), FEZ18_14430.
* Glycine <=> L-Allothreonine. L-Allothreonine <=> Glycine + Acetaldehyde (R06171, EC 4.1.2.48). Catalysed by threonine aldolase: FEZ18_14450.
* L-Threonine => 2-Oxobutanoate. L-Threonine <=> 2-Oxobutanoate + Ammonia (R00996, EC 4.3.1.19). Catalysed by threonine dehydratase: ilvA.
* L-Serine => L-Cysteine. L-Serine + Hydrogen sulfide <=> L-Cysteine + H2O (R00891, EC 4.2.1.22). Catalysed by cystathionine beta-synthase: FEZ18_11555, FEZ18_14435.
* L-Serine => Phosphatidylserine. CDP-diacylglycerol + L-Serine <=> CMP + Phosphatidylserine (R01800, EC 2.7.8.8). Catalysed by CDP-diacylglycerol---serine O-phosphatidyltransferase: FEZ18_11060.
* L-Serine => L-Tryptophan. L-Serine + Indoleglycerol phosphate <=> L-Tryptophan + D-Glyceraldehyde 3-phosphate + H2O (R02722, EC 4.2.1.20). Catalysed by tryptophan synthase alpha chain: FEZ18_10340; tryptophan synthase beta chain: trpB (FEZ18_10350).
* 2-Phospho-D-glycerate <=> 3-Phospho-D-glycerate (R01518, EC 5.4.2.12). Catalysed by 2,3-bisphosphoglycerate-independent phosphoglycerate mutase: FEZ18_01155.

## Compounds on the reference map, across all species
CO2; Ammonia; Pyruvate; Glycine; Glyoxylate; L-Aspartate; L-Serine; L-Tryptophan; L-Cysteine; Tetrahydrofolate; 2-Oxobutanoate; Choline; 5,10-Methylenetetrahydrofolate; Hydroxypyruvate; L-Threonine; 3-Phospho-D-glycerate; Sarcosine; D-Glycerate; L-Homoserine; Creatine; 5-Aminolevulinate; L-Aspartate 4-semialdehyde; Methylglyoxal; Betaine aldehyde; Guanidinoacetate; 2-Phospho-D-glycerate; Betaine; D-Serine; 1,3-Diaminopropane; O-Phospho-L-serine; N,N-Dimethylglycine; O-Phospho-L-homoserine; [Protein]-S8-aminomethyldihydrolipoyllysine; Aminoacetone; Lipoylprotein; L-Cystathionine; Phosphatidylserine; Dihydrolipoylprotein; 4-Phospho-L-aspartate; (R)-1-Aminopropan-2-ol; 3-Phosphonooxypyruvate; L-2,4-Diaminobutanoate; L-2-Amino-3-oxobutanoic acid; L-Allothreonine; Ectoine; N(gamma)-Acetyldiaminobutyrate; 5-Hydroxyectoine; N(alpha)-Acetyl-L-2,4-diaminobutyrate

## Modules complete in this genome
* Serine biosynthesis, glycerate-3P => serine (M00020)
* Cysteine biosynthesis, homocysteine + serine => cysteine (M00338)
* Threonine biosynthesis, aspartate => homoserine => threonine (M00018)
* Glycine cleavage system (M00621)

## Related pathways
* Glycolysis / Gluconeogenesis; Citrate cycle (TCA cycle); Purine metabolism; Alanine, aspartate and glutamate metabolism; Cysteine and methionine metabolism; Valine, leucine and isoleucine biosynthesis; Lysine biosynthesis; Arginine and proline metabolism; Cyanoamino acid metabolism; D-Amino acid metabolism; Glycerophospholipid metabolism; Sphingolipid metabolism; Pyruvate metabolism; Glyoxylate and dicarboxylate metabolism; Propanoate metabolism; Methane metabolism; Porphyrin metabolism; Sulfur metabolism
